N(7)-methylguanine-tRNA biosynthesis in Grimontia marina

Class: tRNA modification. Proteins placed by automatic annotation (unreviewed entries).

Member: tRNA (guanine(46)-N(7))-methyltransferase (EC 2.1.1.33). Genes: trmB (GMA8713_00745, A0A128EXX1)
  guanosine(46) in tRNA + S-adenosyl-L-methionine = N(7)-methylguanosine(46) in tRNA + S-adenosyl-L-homocysteine [RHEA:42708]
